Ub-specific processing proteases

Organism: Drosophila melanogaster
Source: Reactome R-DME-5689880

Inferred computationally, by protein orthology, from the curated human pathway; names of forms and residue numbers follow that pathway's proteins.

References, PMID: 19734957, 16325574, 19243136

Part of: Deubiquitination

Steps, following the curated links (steps without a link are placed after those that make their inputs):

1. USP9X (FAM) binds to ubiquitinated SMAD4
faf + Ub-SMAD4 (Med) => Ub-SMAD4:USP9X
Location: cytosol
Where:
  Ub-SMAD4 (Med): with ubiquitinylated lysine
  Ub-SMAD4:USP9X = complex of faf, Ub-SMAD4 (Med)
References, PMID: 19135894
Follows, from another pathway: Ubiquitinated SMAD4 translocates from the nucleus to the cytosol (in Downregulation of SMAD2/3:SMAD4 transcriptional activity)
Leads to: step 2

2. USP9X (FAM) deubiquitinates SMAD4
H2O + Ub-SMAD4:USP9X => faf + Med + ubiquitin
Location: cytosol
Catalyst: Ub-SMAD4:USP9X, cysteine-type deubiquitinase activity (active unit: faf) (EC 3.4.19.12)
Where:
  ubiquitin = any of UBI-P63E 12 (RpL40), Ubi-p5E(1-76), UBI-P63E 1, UBI-P63E 2, UBI-P63E 3, UBI-P63E 11 (RpS27A), RpS27A(77-152)
References, PMID: 19135894

3. CYLD deubiquitinates K63polyUb-TRAF2,K63polyUb-TRAF6,K63polyUb-RIPK1,K63polyUb-IKBKG
CYLD:K63polyUb-TRAF2,K63polyUb-TRAF6,K63polyUb-RIPK1,K63polyUb-IKBKG + H2O => TRAF2,TRAF6,IKBKG,RIPK1 + K63polyUb
Location: cytosol
Catalyst: CYLD:K63polyUb-TRAF2,K63polyUb-TRAF6,K63polyUb-RIPK1,K63polyUb-IKBKG, cysteine-type deubiquitinase activity (active unit: CYLD) (EC 3.4.19.12)
Where:
  CYLD:K63polyUb-TRAF2,K63polyUb-TRAF6,K63polyUb-RIPK1,K63polyUb-IKBKG = complex of K63polyUb-TRAF2,K63polyUb-TRAF6,K63polyUb-RIPK1,K63polyUb-IKBKG, CYLD
  K63polyUb-TRAF2,K63polyUb-TRAF6,K63polyUb-RIPK1,K63polyUb-IKBKG = any of K63polyUb-IKBKG (key), K63polyUb-RIPK1 (slpr), K63polyUb-TRAF6, Traf-like(2-501) {ubiquitinylated lysine}
  K63polyUb-IKBKG (key): with ubiquitinylated lysine at 321, ubiquitinylated lysine at 325, ubiquitinylated lysine at 326, ubiquitinylated lysine
  K63polyUb-RIPK1 (slpr): with ubiquitinylated lysine at 377
  K63polyUb-TRAF6: with ubiquitinylated lysine at 124
  TRAF2,TRAF6,IKBKG,RIPK1 = any of RIPK1 (slpr), Traf-like(2-501), TRAF6, IKBKG (key)
References, PMID: 12917691, 12917690, 17981138, 12917689, 18636086

4. USP17 deubiquitinates SUDS3
H2O + USP17:K63polyUb-SUDS3 => K63polyUb + USP17:SUDS3
Location: nucleoplasm
Catalyst: USP17:K63polyUb-SUDS3, cysteine-type deubiquitinase activity (EC 3.4.19.12)
Where:
  USP17:K63polyUb-SUDS3 = complex of K63polyUb-SUDS3 (CG14220), scny(1-530)
  K63polyUb-SUDS3 (CG14220): with ubiquitinylated lysine
  USP17:SUDS3 = complex of SDS3 (CG14220), scny(1-530)
References, PMID: 21239494

5. USP21 deubiquitinates RIPK1,DDX58
H2O + USP21:PolyUb-RIPK1, PolyUb-DDX58 => PolyUb + USP21:RIPK1,DDX58
Location: cytosol
Catalyst: USP21:PolyUb-RIPK1, PolyUb-DDX58, cysteine-type deubiquitinase activity (active unit: USP21) (EC 3.4.19.12)
Where:
  USP21:PolyUb-RIPK1, PolyUb-DDX58 = complex of PolyUb-RIPK1 (slpr), USP21
  PolyUb-RIPK1 (slpr): with ubiquitinylated lysine
  PolyUb = any of K6polyUb, K11polyUb, K48polyUb, K63polyUb, K27polyUb, K29polyUb, K33polyUb
  USP21:RIPK1,DDX58 = complex of RIPK1 (slpr), USP21
References, PMID: 19910467, 25680095, 25197364, 24493797

6. USP37:RUVLB1:PSMC5 deubiquitinates CCNA1,CCNA2
H2O + USP37:RUVLB1:PSMC5:PolyUb-CCNA1,PolyUb-CCNA2 => PolyUb + USP37:RUVLB1:PSMC5:CCNA1,CCNA2
Location: nucleoplasm
Catalyst: USP37:RUVLB1:PSMC5:PolyUb-CCNA1,PolyUb-CCNA2, cysteine-type deubiquitinase activity (EC 3.4.19.12)
Where:
  USP37:RUVLB1:PSMC5:PolyUb-CCNA1,PolyUb-CCNA2 = complex of PolyUb-CCNA1 (CycA), USP37:RUVLB1:PSMC5
  PolyUb-CCNA1 (CycA): with ubiquitinylated lysine
  USP37:RUVLB1:PSMC5 = complex of Ghost homologue of USP37, RUVBL1 (pont), PSMC5 (Rpt6)
  USP37:RUVLB1:PSMC5:CCNA1,CCNA2 = complex of USP37:RUVLB1:PSMC5, CycA(1-465)
References, PMID: 21596315

7. USP13 deubiquitinates BECN1,USP10
H2O + USP13:K63polyUb-BECN1,K63polyUb-USP10 => USP13:BECN1,USP10 + K63polyUb
Location: cytosol
Catalyst: USP13:K63polyUb-BECN1,K63polyUb-USP10, cysteine-type deubiquitinase activity (active unit: USP13 (Usp5)) (EC 3.4.19.12)
Where:
  USP13:K63polyUb-BECN1,K63polyUb-USP10 = complex of K63polyUb-BECN1 (Atg6), USP13 (Usp5)
  K63polyUb-BECN1 (Atg6): with ubiquitinylated lysine
  USP13:BECN1,USP10 = complex of Atg6, USP13 (Usp5)
References, PMID: 22216260, 21962518

8. USP13 binds UFD1L:SKP2
UFD1L:SKP2 + USP13 (Usp5) => USP13:UFD1L:SKP2
Location: nucleoplasm
Where:
  UFD1L:SKP2 = complex of SKP2, Ufd1
  USP13:UFD1L:SKP2 = complex of UFD1L:SKP2, USP13 (Usp5)
References, PMID: 21571647

9. USP12, USP26 deubiquitinate AR
USP12:WDR48:WDR20,USP26:PolyUb-AR + H2O => USP12:WDR48:WDR20,USP26:AR + PolyUb
Location: nucleoplasm
Catalyst: USP12:WDR48:WDR20,USP26:PolyUb-AR, cysteine-type deubiquitinase activity (active unit: USP12:WDR48:WDR20) (EC 3.4.19.12)
Where:
  USP12:WDR48:WDR20,USP26:PolyUb-AR = complex of USP12:WDR48:WDR20, Homologues of PolyUb-AR
  USP12:WDR48:WDR20 = complex of Uaf1 (CG9062), WDR20 (CG6420), Usp12-46
  Homologues of PolyUb-AR = any of PolyUb-AR (kni), PolyUb-AR (knrl), PolyUb-AR (eg), PolyUb-AR (ERR)
  PolyUb-AR (kni): with ubiquitinylated lysine
  PolyUb-AR (knrl): with ubiquitinylated lysine
  PolyUb-AR (eg): with ubiquitinylated lysine
  PolyUb-AR (ERR): with ubiquitinylated lysine
  USP12:WDR48:WDR20,USP26:AR = complex of USP12:WDR48:WDR20, Homologues of AR
  Homologues of AR = any of kni(1-920), knrl(1-920), eg(1-920), ERR(1-920)
References, PMID: 20501646, 24056413, 15562280

10. USP30 deubiquitinates Ub-MOM proteins
H2O [cytosol] + USP30:PolyUb-MOM proteins [mitochondrial outer membrane] => PolyUb [mitochondrial outer membrane] + USP30:MOM proteins [mitochondrial outer membrane]
Catalyst: USP30:PolyUb-MOM proteins [mitochondrial outer membrane], cysteine-type deubiquitinase activity (active unit: USP30) (EC 3.4.19.12)
Where:
  USP30:PolyUb-MOM proteins = complex of PolyUb-MOM proteins, USP30
  PolyUb-MOM proteins = any of PolyUb-RHOT1 (Miro), PolyUb-TOMM20 (Tom20), PolyUb-FKBP8 (zda), PolyUb-IDE (Ide), PolyUb-MUL1, PolyUb-PTRH2 (CG1307), PolyUb-TOMM70A (Tom70), Homologues of PolyUb-VDAC1, Homologues of PolyUb-VDAC2, PolyUb-VDAC1 (porin)
  PolyUb-RHOT1 (Miro): with ubiquitinylated lysine
  PolyUb-TOMM20 (Tom20): with ubiquitinylated lysine
  PolyUb-FKBP8 (zda): with ubiquitinylated lysine
  PolyUb-IDE (Ide): with ubiquitinylated lysine
  PolyUb-MUL1: with ubiquitinylated lysine
  PolyUb-PTRH2 (CG1307): with ubiquitinylated lysine
  PolyUb-TOMM70A (Tom70): with ubiquitinylated lysine
  Homologues of PolyUb-VDAC1 = any of PolyUb-VDAC1 (porin), PolyUb-VDAC1 (Porin2), CG31722 (CG17139)(2-283), CG31722-B (CG17140)(2-283)
  PolyUb-VDAC1 (porin): with ubiquitinylated lysine
  PolyUb-VDAC1 (Porin2): with ubiquitinylated lysine
  CG31722 (CG17139)(2-283): with ubiquitinylated lysine
  CG31722-B (CG17140)(2-283): with ubiquitinylated lysine
  Homologues of PolyUb-VDAC2 = any of PolyUb-VDAC2 (porin), PolyUb-VDAC2 (Porin2), CG31722 (CG17139)(2-294), CG31722-B (CG17140)(2-294)
  PolyUb-VDAC2 (porin): with ubiquitinylated lysine
  PolyUb-VDAC2 (Porin2): with ubiquitinylated lysine
  CG31722 (CG17139)(2-294): with ubiquitinylated lysine
  CG31722-B (CG17140)(2-294): with ubiquitinylated lysine
  USP30:MOM proteins = complex of MOM proteins, USP30
  MOM proteins = any of RHOT1 (Miro), Tom20, zda, PTRH2 (CG1307), MUL1, Tom70, IDE, Homologues of VDAC1, Homologues of VDAC2, VDAC1 (porin)
  Homologues of VDAC1 = any of VDAC1 (porin), Porin2(2-283), VDAC1 (CG17139), VDAC1 (CG17140)
  Homologues of VDAC2 = any of VDAC2 (porin), Porin2(2-294), VDAC2 (CG17139), VDAC2 (CG17140)
References, PMID: 24896179, 18287522

11. USP21 deubiquitinates GATA3,IL33
USP21:PolyUb-GATA3,PolyUb-IL33 + H2O => PolyUb + USP21:GATA3,IL33
Location: nucleoplasm
Catalyst: USP21:PolyUb-GATA3,PolyUb-IL33, cysteine-type deubiquitinase activity (active unit: USP21) (EC 3.4.19.12)
Where:
  USP21:PolyUb-GATA3,PolyUb-IL33 = complex of Homologues of PolyUb-GATA3, USP21
  Homologues of PolyUb-GATA3 = any of PolyUb-GATA3 (srp), PolyUb-GATA3 (grn), PolyUb-GATA3 (GATAe), PolyUb-GATA3 (GATAd)
  PolyUb-GATA3 (srp): with ubiquitinylated lysine
  PolyUb-GATA3 (grn): with ubiquitinylated lysine
  PolyUb-GATA3 (GATAe): with ubiquitinylated lysine
  PolyUb-GATA3 (GATAd): with ubiquitinylated lysine
  USP21:GATA3,IL33 = complex of USP21, Homologues of GATA3
  Homologues of GATA3 = any of srp(1-443), grn(1-443), GATAe(1-443), GATAd(1-443)
References, PMID: 25680095, 23395819, 24332029, 25197364, 22708120

12. USP8 deubiquitinates RNF128
USP8:K48polyUb-RNF128:OTUB1 + H2O => USP8:RNF128:OTUB1 + K48polyUb
Location: cytosol
Catalyst: USP8:K48polyUb-RNF128:OTUB1, cysteine-type deubiquitinase activity (EC 3.4.19.12)
Where:
  USP8:K48polyUb-RNF128:OTUB1 = complex of USP8, K48polyUb-RNF128:OTUB1
  K48polyUb-RNF128:OTUB1 = complex of K48polyUb-RNF128 (gol), OTUB1 (CG4968)
  K48polyUb-RNF128 (gol): with ubiquitinylated lysine
  USP8:RNF128:OTUB1 = complex of USP8, RNF128:OTUB
  RNF128:OTUB = complex of gol, OTUB1 (CG4968)
References, PMID: 14661020, 21078124

13. USP17 deubiquitinates RCE1, CDC25A, DDX58, IFIH1
H2O + USP17:PolyUb-RCE1, PolyUb-CDC25A, PolyUb-DDX58, PolyUb-IFIH1 => PolyUb + USP17L1,USP17L2:RCE1, CDC25A, DDX58, IFIH1
Location: cytosol
Catalyst: USP17:PolyUb-RCE1, PolyUb-CDC25A, PolyUb-DDX58, PolyUb-IFIH1, cysteine-type deubiquitinase activity (active unit: scny(1-530)) (EC 3.4.19.12)
Where:
  USP17:PolyUb-RCE1, PolyUb-CDC25A, PolyUb-DDX58, PolyUb-IFIH1 = complex of PolyUb-RCE1, PolyUb-CDC25A, PolyUb-DDX58, PolyUb-IFIH1, scny(1-530)
  PolyUb-RCE1, PolyUb-CDC25A, PolyUb-DDX58, PolyUb-IFIH1 = any of PolyUb-RCE1 (Sras), Homologues of PolyUb-CDC25A
  PolyUb-RCE1 (Sras): with ubiquitinylated lysine
  Homologues of PolyUb-CDC25A = any of PolyUb-CDC25A (stg), PolyUb-CDC25A (twe)
  PolyUb-CDC25A (stg): with ubiquitinylated lysine
  PolyUb-CDC25A (twe): with ubiquitinylated lysine
  USP17L1,USP17L2:RCE1, CDC25A, DDX58, IFIH1 = complex of RCE1, CDC25A, DDX58, IFIH1, scny(1-530)
  RCE1, CDC25A, DDX58, IFIH1 = any of Sras, Homologues of CDC25A
  Homologues of CDC25A = any of stg(1-524), twe(1-524)
References, PMID: 14699124, 19188362, 20228808, 20368735

14. USP20, USP33 deubiquitinate ADRB2
USP20,USP33:PolyUb-ADRB2 [endosome membrane] + H2O [cytosol] => PolyUb [cytosol] + USP20,USP33:ADRB2 [endosome membrane]
Catalyst: USP20,USP33:PolyUb-ADRB2 [endosome membrane], cysteine-type deubiquitinase activity (active unit: Usp20-33(1-914)) (EC 3.4.19.12)
Where:
  USP20,USP33:PolyUb-ADRB2 = complex of Homologues of PolyUb-ADRB2, Usp20-33(1-914)
  Homologues of PolyUb-ADRB2 = any of Octbeta3R(1-413) {ubiquitinylated lysine}, Octbeta2R(1-413) {ubiquitinylated lysine}, Dmel\CG12290, Octbeta1R(1-413) {ubiquitinylated lysine}
  Dmel\CG12290: with ubiquitinylated lysine
  USP20,USP33:ADRB2 = complex of Homologues of ADRB2, Usp20-33(1-914)
  Homologues of ADRB2 = any of Octbeta3R(1-413), Octbeta2R(1-413), ADRB2 (CG12290), Octbeta1R(1-413)
References, PMID: 19424180

15. USP15 deubiquitinates SMAD1,SMAD2,SMAD3, SMAD7:SMURF,KEAP1
USP15:Ub-SMAD1,Ub-SMAD2,Ub-SMAD3,,Ub-KEAP1,SMAD7:SMURF2:Ub-TGFBR1 + H2O => USP15:SMAD1,SMAD2,SMAD3,KEAP1,SMAD7:SMURF2:TGFBR1 + 3 ubiquitin
Location: cytosol
Catalyst: USP15:Ub-SMAD1,Ub-SMAD2,Ub-SMAD3,,Ub-KEAP1,SMAD7:SMURF2:Ub-TGFBR1, cysteine-type deubiquitinase activity (EC 3.4.19.12)
Where:
  USP15:Ub-SMAD1,Ub-SMAD2,Ub-SMAD3,,Ub-KEAP1,SMAD7:SMURF2:Ub-TGFBR1 = complex of Ub-SMAD1,Ub-SMAD2,Ub-SMAD3,,Ub-KEAP1,SMAD7:SMURF2:Ub-TGFBR1, Ghost homologue of USP15
  Ub-SMAD1,Ub-SMAD2,Ub-SMAD3,,Ub-KEAP1,SMAD7:SMURF2:Ub-TGFBR1 = any of Ub-SMAD1 (Mad), Ub-SMAD2 (Smox), Ub-KEAP1, SMAD7:SMURF2:Ub-TGFBR1
  Ub-SMAD1 (Mad): with ubiquitinylated lysine
  Ub-SMAD2 (Smox): with ubiquitinylated lysine
  Ub-KEAP1: with ubiquitinylated lysine
  SMAD7:SMURF2:Ub-TGFBR1 = complex of Ub-TGFBR1 (babo), Smurf(1-748), Dad(1-426)
  Ub-TGFBR1 (babo): with ubiquitinylated lysine
  USP15:SMAD1,SMAD2,SMAD3,KEAP1,SMAD7:SMURF2:TGFBR1 = complex of Ghost homologue of USP15, SMAD1,SMAD2,SMAD3,KEAP1,SMAD7:SMURF2:TGFBR1
  SMAD1,SMAD2,SMAD3,KEAP1,SMAD7:SMURF2:TGFBR1 = any of SMAD1, Smox(2-467), KEAP1, SMAD7:SMURF2:TGFBR1
  SMAD7:SMURF2:TGFBR1 = complex of SMAD7:SMURF2, TGFBR1 (babo)
  SMAD7:SMURF2 = complex of Smurf(1-748), Dad(1-426)
References, PMID: 21947082, 22344298, 23727018, 10444327

16. USP13 binds SIAH2
SIAH2 (sina) + USP13 (Usp5) => SIAH2:USP13
Location: cytosol
Where:
  SIAH2:USP13 = complex of SIAH2 (sina), USP13 (Usp5)
References, PMID: 21659512

17. USP3,SAGA deubiquitinate Histone H2A,H2B
USP3,SAGA:Ub-histone H2A, Ub-histone H2B + H2O => USP3,SAGA:Histone H2A,Histone H2B + Ubiquitin
Location: nucleoplasm
Catalyst: USP3,SAGA:Ub-histone H2A, Ub-histone H2B, cysteine-type deubiquitinase activity (active unit: SAGA) (EC 3.4.19.12)
Where:
  USP3,SAGA:Ub-histone H2A, Ub-histone H2B = complex of SAGA, Ub-histone H2B
  SAGA = complex of Taf9, Ada3, Nipped-A, Taf10b, Gcn5(1-837), TADA2B, Ghost homologue of ATXN7, USP22 (not)
  Ub-histone H2B = any of Ub-HIST1H2BA (His2B)
  Ub-HIST1H2BA (His2B): with ubiquitinylated lysine at 120
  USP3,SAGA:Histone H2A,Histone H2B = complex of SAGA, Histone H2B
  Histone H2B = any of His2B(2-127)
  Ubiquitin = any of RpL40(1-76), Ubi-p5E(1-76), UBI-P63E 1, UBI-P63E 2, UBI-P63E 3, UBI-P63E 11 (RpS27A), RpS27A(77-152)
References, PMID: 17980597, 18206972, 18469533

18. USP33 deubiquitinates CCP110,ARRB
H2O + USP33:PolyUb-CCP110,PolyUb-ARRB1,PolyUb-ARRB2 => USP33:CCP110,ARRB1,ARRB2 + PolyUb
Location: cytosol
Catalyst: USP33:PolyUb-CCP110,PolyUb-ARRB1,PolyUb-ARRB2, cysteine-type deubiquitinase activity (active unit: Usp20-33(1-942)) (EC 3.4.19.12)
Where:
  USP33:PolyUb-CCP110,PolyUb-ARRB1,PolyUb-ARRB2 = complex of Usp20-33(1-942), PolyUb-CCP110, PolyUb-ARRB2,(PolyUb-ARRB1)
  PolyUb-CCP110, PolyUb-ARRB2,(PolyUb-ARRB1) = any of PolyUb-ARRB2 (krz), PolyUb-CCP110, Homologues of PolyUb-ARRB1
  PolyUb-ARRB2 (krz): with ubiquitinylated lysine
  PolyUb-CCP110: with ubiquitinylated lysine
  Homologues of PolyUb-ARRB1 = any of PolyUb-ARRB1 (Arr1), PolyUb-ARRB1 (Arr2), PolyUb-ARRB1 (krz), CG15303 (CG32683)
  PolyUb-ARRB1 (Arr1): with ubiquitinylated lysine
  PolyUb-ARRB1 (Arr2): with ubiquitinylated lysine
  PolyUb-ARRB1 (krz): with ubiquitinylated lysine
  CG15303 (CG32683): with ubiquitinylated lysine
  USP33:CCP110,ARRB1,ARRB2 = complex of Usp20-33(1-942), CCP110,ARRB2,(ARRB1)
  CCP110,ARRB2,(ARRB1) = any of krz(1-409), Cp110, Homologues of ARRB1
  Homologues of ARRB1 = any of Arr1, Arr2, krz(1-418), ARRB1 (CG32683)
References, PMID: 19363159, 23486064

19. USP10,USP24,USP42 deubiquitinate TP53
H2O + USP10,USP24,USP42:PolyUb-TP53 => PolyUb + USP10,USP24,USP42:TP53
Location: nucleoplasm
Catalyst: USP10,USP24,USP42:PolyUb-TP53, cysteine-type deubiquitinase activity (active unit: USP10,USP24,USP42) (EC 3.4.19.12)
Where:
  USP10,USP24,USP42:PolyUb-TP53 = complex of USP10,USP24,USP42, PolyUb-TP53 (p53)
  USP10,USP24,USP42 = any of puf(1-2620), scny(1-1324)
  PolyUb-TP53 (p53): with ubiquitinylated lysine
  USP10,USP24,USP42:TP53 = complex of USP10,USP24,USP42, TP53
References, PMID: 22085928, 20096447, 25578727

20. USP8 deubiquitinates STAM2:HGS
USP8:Ub-STAM2:HGS + H2O => 3 ubiquitin + USP8:STAM2:HGS
Location: cytosol
Catalyst: USP8:Ub-STAM2:HGS, cysteine-type deubiquitinase activity (EC 3.4.19.12)
Where:
  USP8:Ub-STAM2:HGS = complex of USP8, Ub-STAM2, HGS (Hrs)
  Ub-STAM2: with ubiquitinylated lysine
  USP8:STAM2:HGS = complex of USP8, HGS (Hrs), Stam
References, PMID: 10982817, 16520378

21. USP7 deubiquitinates TP53,MDM2,MDM4,FOXO4, PTEN
USP7:PolyUb-TP53,PolyUb-MDM2,PolyUb-MDM4,PolyUb-FOXO4,PolyUb-PTEN + H2O => PolyUb + USP7:TP53,MDM2,MDM4,FOXO4,PTEN
Location: nucleoplasm
Catalyst: USP7:PolyUb-TP53,PolyUb-MDM2,PolyUb-MDM4,PolyUb-FOXO4,PolyUb-PTEN, cysteine-type deubiquitinase activity (active unit: USP7) (EC 3.4.19.12)
Where:
  USP7:PolyUb-TP53,PolyUb-MDM2,PolyUb-MDM4,PolyUb-FOXO4,PolyUb-PTEN = complex of USP7, PolyUb-TP53,PolyUb-MDM2,PolyUb-MDM4,PolyUb-FOXO4,PolyUb-PTEN
  PolyUb-TP53,PolyUb-MDM2,PolyUb-MDM4,PolyUb-FOXO4,PolyUb-PTEN = any of PolyUb-TP53 (p53), PolyUb-FOXO4, PolyUb-PTEN, PolyUb-MDM4 (Mul1)
  PolyUb-FOXO4: with ubiquitinylated lysine
  PolyUb-PTEN: with ubiquitinylated lysine
  PolyUb-MDM4 (Mul1): with ubiquitinylated lysine
  USP7:TP53,MDM2,MDM4,FOXO4,PTEN = complex of USP7, TP53,MDM2,MDM4,FOXO4,PTEN
  TP53,MDM2,MDM4,FOXO4,PTEN = any of TP53, foxo(1-505), PTEN, Mul1
References, PMID: 18716620, 11923872, 12154352, 15053880, 16964248, 12563309, 19946331, 23150760, 17218261, 15916963

22. ADRM1:26S proteaseome binds USP14
ADRM1:26S proteasome + USP14 => ADRM1:26S proteasome:USP14
Location: cytosol
Where:
  ADRM1:26S proteasome = complex of 26S proteasome, Rpn13
  26S proteasome = complex of 19S regulatory particle, 20S core particle
  19S regulatory particle = complex of 19S RP base, 19S RP lid
  19S RP base = complex of PSMC3:PSMC6, PSMC4:PSMC5, Rpn2, Rpn13, PSMC2:PSMC1:PSMD2
  PSMC3:PSMC6 = complex of Rpt5, Rpt4
  PSMC4:PSMC5 = complex of Rpt3, PSMC5 (Rpt6)
  PSMC2:PSMC1:PSMD2 = complex of Rpn1, PSMC2:PSMC1
  PSMC2:PSMC1 = complex of PSMC1 (Rpt2), Rpt1
  19S RP lid = complex of Rpn12, 19S RP lid particle 2
  19S RP lid particle 2 = complex of 19S RP Lid Module 1, 19S RP lid particle 3
  19S RP Lid Module 1 = complex of PSMD7:PSMD12:PSMD13:PSMD14, Rpn6
  PSMD7:PSMD12:PSMD13:PSMD14 = complex of Rpn8, Rpn5, PSMD14 (Rpn11), Rpn9
  19S RP lid particle 3 = complex of Rpn3, Rpn7, Ghost homologue of SEM1
  20S core particle = complex of 2 20S CP inner ring, 2 20S CP outer ring
  20S CP inner ring = complex of Prosbeta3, Prosbeta7(46-264), Prosbeta1(35-239), Prosbeta2(44-277), Prosbeta5(60-263), Ghost homologue of PSMB1, Prosbeta4
  20S CP outer ring = complex of Prosalpha7, Prosalpha1, Prosalpha2, Prosalpha6, Prosalpha3, Prosalpha5, Homologues of PSMA7
  Homologues of PSMA7 = any of Prosalpha4, Prosalpha4T1, Prosalpha4T2
  ADRM1:26S proteasome:USP14 = complex of ADRM1:26S proteasome, USP14
References, PMID: 18497827, 18497817, 11566882, 19489724
Follows, from another pathway: ADRM1 binds 26S proteasome (in UCH proteinases)

23. USP5 cleaves polyubiquitin
H2O + USP5:PolyUb => ubiquitin + USP5:Ub
Location: cytosol
Catalyst: USP5:PolyUb, cysteine-type deubiquitinase activity (active unit: USP5) (EC 3.4.19.12)
Where:
  USP5:PolyUb = complex of PolyUb, USP5
  USP5:Ub = complex of ubiquitin, USP5
References, PMID: 19098288, 7578059

Participating genes (114): Ada2b, Ada3, Arr1, Arr2, Atg6, CG12290, CG1307, CG14220, CG17139, CG17140, CG32683, CG4968, CG6420, CG9062, CYLD, Cp110, CycA, Dad, ERR, GATAd, GATAe, Gcn5, His2B, Hrs, Ide, Keap1, Mad, Med, Miro, Mul1, Nipped-A, Octbeta1R, Octbeta2R, Octbeta3R, Porin2, Prosalpha1, Prosalpha2, Prosalpha3, Prosalpha4, Prosalpha4T1, Prosalpha4T2, Prosalpha5, Prosalpha6, Prosalpha7, Prosbeta1, Prosbeta2, Prosbeta3, Prosbeta4, Prosbeta5, Prosbeta7, Pten, RpL40, RpS27A, Rpn1, Rpn11, Rpn12, Rpn13, Rpn2, Rpn3, Rpn5, Rpn6, Rpn7, Rpn8, Rpn9, Rpt1, Rpt2, Rpt3, Rpt4, Rpt5, Rpt6, Skp2, Smox, Smurf, Sras, Stam, Taf10b, Taf9, Tom20, Tom70, Traf-like, Traf6, Ubi-p5E, Ubi-p63E, Ufd1, Usp12-46, Usp14, Usp2, Usp20-33, Usp30, Usp5, Usp7, Usp8, babo, eg, faf, foxo, gol, grn, key, kni, knrl, krz, not, p53, pont, porin, puf, scny, sina, slpr, srp, stg, twe, zda